A KEGG organism pathway
Organism: Cherax quadricarinatus (Australian red claw crayfish) (Eukaryotes > Animals > other Arthropods > Crustaceans)
Projected from a reference pathway through KEGG orthologs, so not all of it need apply to this organism.

Interactions and regulation (reference wiring, genes placed by orthology):
  arm is linked to alpha-Cat (relation type not given).
  mys/128686602 [ITGB1]/128698691 [ITGB1] activates 128702701 [ILK].
  128702701 [ILK] phosphorylates Pax.
  Pax activates 128695572 [ACTB_G1] group (128695572 [ACTB_G1], 128695573 [ACTB_G1], 128695574 [ACTB_G1], 128704339 [ACTB_G1], 128704359 [ACTB_G1], 128704360 [ACTB_G1], 128704361 [ACTB_G1], 128704362 [ACTB_G1], 128704364 [ACTB_G1], 128704365 [ACTB_G1], 128704366 [ACTB_G1], 128704367 [ACTB_G1], 128704368 [ACTB_G1], 128704369 [ACTB_G1], 128704370 [ACTB_G1], 128704372 [ACTB_G1], 128704373 [ACTB_G1], 128704374 [ACTB_G1], 128704375 [ACTB_G1], 128704376 [ACTB_G1], 128704377 [ACTB_G1], 128704378 [ACTB_G1], 128704380 [ACTB_G1], 128704381 [ACTB_G1], 128704382 [ACTB_G1], 128704383 [ACTB_G1], 128704384 [ACTB_G1], 128704385 [ACTB_G1], 128704387 [ACTB_G1], 128704388 [ACTB_G1], 128705672 [ACTB_G1], 138851049 [ACTB_G1], 138853853 [ACTB_G1]).
  Pi3K21B/Pi3K92E activates 128687388 [CDC42]/128703175 [CDC42].
  Crk activates mbc.
  mbc activates Mtl/128704906 [RAC1].
  128688855 [RHOG] activates Ced-12.
  Ced-12 activates mbc.
  Arp2 group (Arp2, Arp3, Arpc5, Arpc4, Arpc1, Arpc2, 128697710 [ARPC3]) activates 128695572 [ACTB_G1] group.
  Rho1 activates 128695572 [ACTB_G1] group.
  128695868 [VCL] activates 128695572 [ACTB_G1] group.

Genes:
  arm (128695919): armadillo segment polarity protein isoform X1 [K02105]
  alpha-Cat (128702368): catenin alpha isoform X1 [K05691]
  Pi3K21B (128685383): phosphatidylinositol 3-kinase regulatory subunit alpha isoform X1 [K02649]
  Pi3K92E (128700515): phosphatidylinositol 4,5-bisphosphate 3-kinase catalytic subunit delta isoform isoform X1 [K00922; EC 2.7.1.153]
  Crk (128694819): adapter molecule Crk [K04438]
  mbc (128686408): dedicator of cytokinesis protein 1 isoform X1 [K13708]
  128687388: cell division control protein 42 homolog [K04393]
  128703175: cdc42 homolog [K04393]
  Mtl (128703616): ras-related C3 botulinum toxin substrate 1 [K04392]
  128704906: ras-like GTP-binding protein RhoL [K04392]
  Arp2 (128700624): actin-related protein 2-like isoform X1 [K17260]
  Arp3 (128688523): actin-related protein 3 [K18584]
  Arpc1 (138852967): LOW QUALITY PROTEIN: actin-related protein 2/3 complex subunit 1A-B [K05757]
  Arpc2 (128701839): probable actin-related protein 2/3 complex subunit 2 [K05758]
  128697710: actin-related protein 2/3 complex subunit 3 [K05756]
  Arpc4 (128690901): actin-related protein 2/3 complex subunit 4 isoform X1 [K05755]
  Arpc5 (128694444): actin-related protein 2/3 complex subunit 5-C isoform X1 [K05754]
  128695572: actin-3 [K05692]
  128695573: actin-3 [K05692]
  128695574: actin-3 [K05692]
  128704339: actin, alpha cardiac muscle 1-like [K05692]
  128704359: actin-3, muscle-specific-like [K05692]
  128704360: actin-3, muscle-specific-like isoform X1 [K05692]
  128704361: actin, cytoplasmic A3a-like isoform X1 [K05692]
  128704362: actin-3, muscle-specific-like [K05692]
  128704364: actin, adductor muscle-like isoform X1 [K05692]
  128704365: actin-3, muscle-specific-like [K05692]
  128704366: actin, muscle-type A2-like [K05692]
  128704367: actin-2-like [K05692]
  128704368: actin-3, muscle-specific-like [K05692]
  128704369: actin, muscle-like [K05692]
  128704370: actin, muscle-like [K05692]
  128704372: actin-5, muscle-specific [K05692]
  128704373: actin-3, muscle-specific-like [K05692]
  128704374: actin, muscle [K05692]
  128704375: actin-57B-like [K05692]
  128704376: actin-57B-like [K05692]
  128704377: actin-3, muscle-specific-like [K05692]
  128704378: actin-57B-like [K05692]
  128704380: actin, muscle [K05692]
  128704381: actin-3, muscle-specific-like [K05692]
  128704382: actin-3, muscle-specific [K05692]
  128704383: actin-2-like [K05692]
  128704384: actin-3, muscle-specific-like [K05692]
  128704385: actin, muscle-like [K05692]
  128704387: actin-3, muscle-specific-like [K05692]
  128704388: actin, muscle-like [K05692]
  128705672: actin, clone 403 [K05692]
  138851049: actin, clone 403-like [K05692]
  138853853: actin-3-like [K05692]
  Septin1 (128703412): septin-1 isoform X1 [K16942]
  128689948: neuronal-specific septin-3 isoform X1 [K16938]
  Septin2 (128698070): septin-2 isoform X2 [K16939]
  Cbl (128696301): uncharacterized protein Cbl isoform X1 [K04707; EC 2.3.2.27]
  Shc (128691774): SHC-transforming protein 3 isoform X1 [K06279]
  shi (128694667): dynamin isoform X1 [K01528; EC 3.6.5.5]
  Chc (128702142): clathrin heavy chain 1 [K04646]
  128703925: tyrosine-protein kinase Src64B isoform X1 [K05704; EC 2.7.10.2]
  128703975: tyrosine-protein kinase Fyn-like [K05704; EC 2.7.10.2]
  Pax (128687556): leupaxin isoform X1 [K05760]
  128686602: integrin beta-PS isoform X1 [K05719]
  128698691: integrin beta-PS-like [K05719]
  mys (128699900): integrin beta-PS isoform X1 [K05719]
  128702701: integrin-linked protein kinase [K06272; EC 2.7.11.1]
  PolZ2 (128699460): mitotic spindle assembly checkpoint protein MAD2B [K13728]
  128688855: ras-like GTP-binding protein RhoL [K07863]
  Ced-12 (128702561): engulfment and cell motility protein 1 [K12366]
  Rho1 (128693248): ras-like GTP-binding protein Rho1 isoform X1 [K04513]
  128695868: vinculin-like isoform X1 [K05700]

This pathway is Bacterial invasion of epithelial cells - Cherax quadricarinatus (Australian red claw crayfish).
KEGG pathway cqd05100
Class: Human Diseases > Infectious disease: bacterial
